# spermatogenic failure 16

Organism: Mus musculus
Source: Rat Genome Database disease ontology annotations
Evidence codes: ISO sequence orthology

A male infertility due to acephalic spermatozoa that is characterized by autosomal recessive inheritance of acephalic spermatozoa that has material basis in mutation in the SUN5 gene on chromosome 20q11.

Genes annotated directly (1):
- Sun5 (Sad1 and UNC84 domain containing 5): ISO from OMIM; ISO from ClinVar PMID:25741868

Identifier: DOID:0070184
Synonyms: SPGF16
Parent terms: is a autosomal recessive disease; is a male infertility due to acephalic spermatozoa
